Organism: Paenarthrobacter aurescens. Proteins placed by automatic annotation (unreviewed entries).

Sub-pathway: 5-aminolevulinate from L-glutamyl-tRNA(Glu)
Step 1 of 2: glutamyl-tRNA reductase (EC 1.2.1.70). Genes: hemA (AAU01_34420, A0A4Y3NI61)
  (S)-4-amino-5-oxopentanoate + tRNA(Glu) + NADP(+) = L-glutamyl-tRNA(Glu) + NADPH + H(+) [RHEA:12344]
Step 2 of 2: glutamate-1-semialdehyde 2,1-aminomutase (EC 5.4.3.8). Genes: hemL (AAU01_34510, A0A4Y3NND4)
  (S)-4-amino-5-oxopentanoate = 5-aminolevulinate [RHEA:14265]

Sub-pathway: coproporphyrinogen-III from 5-aminolevulinate
Step 1 of 4: porphobilinogen synthase (EC 4.2.1.24). Genes: hemB (AAU01_34490, A0A4Y3NFA0)
  2 5-aminolevulinate = porphobilinogen + 2 H2O + H(+) [RHEA:24064]
Step 4 of 4: uroporphyrinogen decarboxylase (EC 4.1.1.37). Genes: hemE (AAU01_34430, A0A4Y3NNR7)
  uroporphyrinogen III + 4 H(+) = coproporphyrinogen III + 4 CO2 [RHEA:19865]

Pathway: protoporphyrin-IX biosynthesis (porphyrin-containing compound metabolism) in Paenarthrobacter aurescens.
